2754694.3 (emmamglass/ProbioticsAndWomensHealth): Thiamine metabolism
Organism: Chryseobacterium manosquense
7 reactions and 6 genes.
The model file names no subsystems; reactions are grouped by the subsystem or pathway that their identifiers have in BiGG, VMH, KEGG or MetaCyc, so a group may be only a fragment of its pathway.
The model names genes by KEGG entries, such as peo:AS203_08770. These are probably homologs, not this organism's own genes.

1. Hydroxymethylpyrimidine Kinase (Phosphorylating), EC 2.7.1.49
   Toxopyrimidine + ATP <-> ADP + H+ + 4-Amino-5-phosphomethyl-2-methylpyrimidine  (cytosol)
   Genes: peo:AS203_08770

2. Hydroxymethylpyrimidine Phosphokinase, EC 2.7.4.7
   4-Amino-5-phosphomethyl-2-methylpyrimidine + ATP <-> 4-Amino-2-methyl-5-diphosphomethylpyrimidine + ADP  (cytosol)
   Genes: peo:AS203_08770

3. glycine oxidase, EC 1.4.3.19
   Glycine -> Iminoglycine + 2 H+  (cytosol)
   Genes: fbu:UJ101_00970

4. Rxnqt-4191.D, EC 3.1.3.-, 3.1.3.100, 3.1.3.2
   Thiamine phosphate + H2O -> Thiamin + Phosphate + H+  (cytosol)
   Genes: fba:FIC_01360 or psuu:Psuf_007680

5. Thiamine Pyrophosphokinase, EC 2.7.6.2
   ATP + Thiamin <-> AMP + TPP + H+  (cytosol)
   Genes: ctak:4412677_02274

6. Thiamin Diphosphate Phosphohydrolase, EC 3.6.1.15
   H2O + TPP <-> Phosphate + H+ + Thiamine phosphate  (cytosol)
   Genes: fba:FIC_01360 or psuu:Psuf_007680

7. ATP:thiamin-phosphate phosphotransferase, EC 2.7.4.16
   ATP + Thiamine phosphate -> ADP + TPP  (cytosol)
   Genes: chrz:CO230_11330

Genes: fba:FIC_01360, psuu:Psuf_007680, chrz:CO230_11330, peo:AS203_08770, ctak:4412677_02274, fbu:UJ101_00970